23S rRNA modification in Polycladomyces abyssicola JIR-001

Genome GCF_018326425.1 (Bacilli); 5 of 12 orthologous groups present.

- RlmH, 23S rRNA pseudoU1915 N3-methylase RlmH (COG1576; EC 2.1.1.177): KI215_RS15675 (WP_212773607.1, 159 aa)
- RlmN, 23S rRNA A2503 and tRNA A37 adenine C2-methylase RlmN (COG0820; EC 2.1.1.192): KI215_RS09720 (WP_212772553.1, 352 aa)
- RlhA, 23S rRNA C2501 and tRNA U34 5'-hydroxylation protein RlhA/YrrN/YrrO (COG0826): KI215_RS06780 (WP_246512229.1, 311 aa)
- RluA, 23S rRNA- or tRNA-specific pseudouridine synthase RluA (COG0564; EC 5.4.99.28;EC 5.4.99.29): KI215_RS02230 (WP_246512261.1, 301 aa), KI215_RS03135 (WP_212774134.1, 318 aa), KI215_RS09930 (WP_212775152.1, 310 aa)
- MrnC, 23S rRNA maturation mini-RNase III (COG1939; EC 3.1.26.-): KI215_RS00815 (WP_246512153.1, 146 aa)
Not found in this genome: RlmE (COG0293), RlmF (COG3129), RlmJ (COG2961), RlmK (COG1092), RlmL (COG0116), RlmM (COG2933), YhaM (COG3481)
